Organism: Gardnerella greenwoodii. Proteins placed by automatic annotation (unreviewed entries).

Sub-pathway: (R)-pantoate from 3-methyl-2-oxobutanoate
Step 2 of 2: 2-dehydropantoate 2-reductase (EC 1.1.1.169). Genes: CJ216_05625 (A0A2N6RZH3)
  (R)-pantoate + NADP(+) = 2-dehydropantoate + NADPH + H(+) [RHEA:16233]

Pathway: (R)-pantothenate biosynthesis (cofactor biosynthesis) in Gardnerella greenwoodii.
